Organism: Thalassolituus maritimus. Proteins placed by automatic annotation (unreviewed entries).

Sub-pathway: phosphatidylethanolamine from CDP-diacylglycerol
Step 2 of 2: phosphatidylserine decarboxylase (EC 4.1.1.65). Genes: psd (SAMN05421686_107159, A0A1N7NNQ8)
  a 1,2-diacyl-sn-glycero-3-phospho-L-serine + H(+) = a 1,2-diacyl-sn-glycero-3-phosphoethanolamine + CO2 [RHEA:20828]

Pathway: phosphatidylethanolamine biosynthesis (phospholipid metabolism) in Thalassolituus maritimus.
